Glycosylphosphatidylinositol-anchor biosynthesis in Colletotrichum spinosum

Class: Glycolipid biosynthesis. Proteins placed by automatic annotation (unreviewed entries).

Other members. Genes: las21 (C8035_v011983, A0A4R8PNU1), Pigl (C8035_v004577, A0A4R8PTG2), mcd-4 (C8035_v003879, A0A4R8PX36), GPI18 (C8035_v002370, A0A4R8PYV0), GWT1 (C8035_v000818, A0A4R8Q1A1), GPI13 (C8035_v000995, A0A4R8Q1J3), gpi-11 (C8035_v011792, A0A4R8Q2G2), gpi3 (C8035_v011069, A0A4R8Q7S3), PIGU (C8035_v009241, A0A4R8QAK6), GPI8 (C8035_v009196, A0A4R8QEX2), gpi2 (C8035_v009627, A0A4R8QFK4), GPI14 (C8035_v010566, A0A4R8QGB9), GPI10 (C8035_v008169, A0A4R8QGQ3), C8035_v011866 (A0A4R8QHG7), pbn1 (C8035_v007310, A0A4R8QLH5), gpi15 (C8035_v001141, A0A4R8QTV4), C8035_v010847 (A0A4V3HS57)
